Galactose metabolism in Lactobacillus gasseri MV 22
Subsystem of AGORA2 Lactobacillus gasseri MV 22, a genome-scale metabolic model of Lactobacillus gasseri MV 22, version 2.01. It holds 8 reactions and 13 genes.
Reactions are grouped by the subsystem they have in other AGORA2 strains.

1. 6-phospho-beta-galactosidase (6PGALSZ2i), EC 3.2.1.85
   H2O + Lactose 6-phosphate <=> 6-Phospho-D-galactose + beta D-glucose  (cytoplasm)
   Genes: Lactobacillus_gasseri_MV_22__.RAST.CDS.1441 or Lactobacillus_gasseri_MV_22__.RAST.CDS.1268
   MetaNetX MNXR59466

2. galactose-6-phosphate isomerase (GAL6PI), EC 5.3.1.26
   6-Phospho-D-galactose <=> D-Tagatose 6-phosphate  (cytoplasm)
   Genes: Lactobacillus_gasseri_MV_22__.RAST.CDS.1278 or Lactobacillus_gasseri_MV_22__.RAST.CDS.1277
   MetaNetX MNXR55526

3. Galactokinase (GALK), EC 2.7.1.6
   ATP + D-Galactose => ADP + D-galactopyranose 1-phosphate + H+  (cytoplasm)
   Genes: Lactobacillus_gasseri_MV_22__.RAST.CDS.518
   MetaNetX MNXR32659

4. Galactose-1-Phosphate Uridylyltransferase (GALT), EC 2.7.7.10, 2.7.7.64
   D-galactopyranose 1-phosphate + H+ + UTP <=> Diphosphate + UDP-D-galactose(2-)  (cytoplasm)
   Genes: Lactobacillus_gasseri_MV_22__.RAST.CDS.32 or Lactobacillus_gasseri_MV_22__.RAST.CDS.519 or Lactobacillus_gasseri_MV_22__.RAST.CDS.31
   Rhea 14212; KEGG R00502; MetaNetX MNXR100014

5. UDPglucose 4-Epimerase (UDPG4E), EC 5.1.3.2
   UDPglucose <=> UDP-D-galactose(2-)  (cytoplasm)
   Genes: Lactobacillus_gasseri_MV_22__.RAST.CDS.515 or Lactobacillus_gasseri_MV_22__.RAST.CDS.307
   KEGG R00291; MetaNetX MNXR105057

6. UDPglucose-Hexose-1-Phosphate Uridylyltransferase (UGLT), EC 2.7.7.12
   D-galactopyranose 1-phosphate + UDPglucose <=> D-Glucose 1-phosphate + UDP-D-galactose(2-)  (cytoplasm)
   KEGG R00955; MetaNetX MNXR105090

7. UTP-Glucose-1-Phosphate Uridylyltransferase (GALU), EC 2.7.7.9
   D-Glucose 1-phosphate + H+ + UTP <=> Diphosphate + UDPglucose  (cytoplasm)
   Genes: Lactobacillus_gasseri_MV_22__.RAST.CDS.1185 or Lactobacillus_gasseri_MV_22__.RAST.CDS.1186
   MetaNetX MNXR69105

8. Tagatose-bisphosphate aldolase (TGBPA), EC 4.1.2.40
   D-Tagatose 1,6-biphosphate <=> Dihydroxyacetone phosphate + Glyceraldehyde 3-phosphate  (cytoplasm)
   Genes: Lactobacillus_gasseri_MV_22__.RAST.CDS.1664
   MetaNetX MNXR51075

Genes: Lactobacillus_gasseri_MV_22__.RAST.CDS.1441, Lactobacillus_gasseri_MV_22__.RAST.CDS.1268, Lactobacillus_gasseri_MV_22__.RAST.CDS.1278, Lactobacillus_gasseri_MV_22__.RAST.CDS.1277, Lactobacillus_gasseri_MV_22__.RAST.CDS.518, Lactobacillus_gasseri_MV_22__.RAST.CDS.32, Lactobacillus_gasseri_MV_22__.RAST.CDS.519, Lactobacillus_gasseri_MV_22__.RAST.CDS.31, Lactobacillus_gasseri_MV_22__.RAST.CDS.1185, Lactobacillus_gasseri_MV_22__.RAST.CDS.1186, Lactobacillus_gasseri_MV_22__.RAST.CDS.1664, Lactobacillus_gasseri_MV_22__.RAST.CDS.515, Lactobacillus_gasseri_MV_22__.RAST.CDS.307